Phosphatidylcholine biosynthesis in Alternaria burnsii

Class: Phospholipid metabolism. Proteins placed by automatic annotation (unreviewed entries).

Member: phosphatidylethanolamine N-methyltransferase (EC 2.1.1.17). Genes: GT037_002291 (A0A8H7EHX5)
  a 1,2-diacyl-sn-glycero-3-phosphoethanolamine + S-adenosyl-L-methionine = a 1,2-diacyl-sn-glycero-3-phospho-N-methylethanolamine + S-adenosyl-L-homocysteine + H(+) [RHEA:11164]
Member: phosphatidyl-N-methylethanolamine N-methyltransferase (EC 2.1.1.71). Genes: GT037_005086 (A0A8H7B5N1)
  a 1,2-diacyl-sn-glycero-3-phospho-N,N-dimethylethanolamine + S-adenosyl-L-methionine = a 1,2-diacyl-sn-glycero-3-phosphocholine + S-adenosyl-L-homocysteine + H(+) [RHEA:32739]
  a 1,2-diacyl-sn-glycero-3-phospho-N-methylethanolamine + S-adenosyl-L-methionine = a 1,2-diacyl-sn-glycero-3-phospho-N,N-dimethylethanolamine + S-adenosyl-L-homocysteine + H(+) [RHEA:32735]
